Target: Pgm3
Organism: Rattus norvegicus (translated from human by orthology)
Identifier: A0A9K3Y705

Regulation collected from pathway and interaction resources:
1. A0A0G2JSI8 regulates transcription of Pgm3 [HTRIdb; PMID 20610535]